Organism: Marinomonas fungiae. Proteins placed by automatic annotation (unreviewed entries).

Member: 6-carboxytetrahydropterin synthase (EC 4.1.2.50). Genes: Ga0061065_103204 (A0A0K6IJS8)
  7,8-dihydroneopterin 3'-triphosphate + H2O = 6-carboxy-5,6,7,8-tetrahydropterin + triphosphate + acetaldehyde + 2 H(+) [RHEA:27966]
Member: 7-carboxy-7-deazaguanine synthase (EC 4.3.99.3). Genes: queE (Ga0061065_103366, A0A0K6IK76)
  6-carboxy-5,6,7,8-tetrahydropterin + H(+) = 7-carboxy-7-carbaguanine + NH4(+) [RHEA:27974]
Member: 7-cyano-7-deazaguanine synthase (EC 6.3.4.20). Genes: queC (Ga0061065_103365, A0A0K6IK82)
  7-carboxy-7-carbaguanine + NH4(+) + 2 ATP = 7-cyano-7-carbaguanine + 2 AMP + 2 diphosphate + 2 H(+) [RHEA:27982]

Pathway: 7-cyano-7-deazaguanine biosynthesis (purine metabolism) in Marinomonas fungiae.
